Protein neddylation in Tetrahymena thermophila SB210

Class: Protein modification. Proteins placed by automatic annotation (unreviewed entries).

Other members. Genes: TTHERM_00215960 (I7M2E2), TTHERM_00185350 (Q22T77)
